Target: IL36B
Organism: Homo sapiens
Evidence: text mining, prediction, high-throughput screens or automatic expansion of pathway diagrams; not curated as such by hand
Identifier: Q9NZH7
Protein name: Interleukin-36 beta

Text-mined or predicted regulation:
Transcription factors without a cited paper, each regulates transcription of IL36B: CTCF, FOS, FOXA1, GATA3 [PAZAR, DoRothEA confidence D]